# Alanine, aspartate and glutamate metabolism - Burkholderia dolosa
KEGG pathway bdl00250
Organism: Burkholderia dolosa (Prokaryotes > Bacteria > Betaproteobacteria > Burkholderia)
Projected from a reference pathway through KEGG orthologs, so not all of it need apply to this organism.
Class: Metabolism > Amino acid metabolism

## GABA (gamma-Aminobutyrate) shunt (module M00027, partly present)
Step 1: L-Glutamate => 4-Aminobutanoate. Reaction R00261. No gene is listed for this step.
Step 2: 4-Aminobutanoate <=> Succinate semialdehyde. 4-Aminobutanoate + 2-Oxoglutarate <=> Succinate semialdehyde + L-Glutamate (R01648, EC 2.6.1.19). Catalysed by 4-aminobutyrate aminotransferase: gabT (AK34_3284).
Step 3: Succinate semialdehyde => Succinate. Succinate semialdehyde + NAD+ + H2O <=> Succinate + NADH + H+ (R00713, EC 1.2.1.16). Catalysed by succinate-semialdehyde dehydrogenase / glutarate-semialdehyde dehydrogenase: gabD (AK34_3283), AK34_3984, AK34_5580, AK34_5746. Alternatively: Succinate semialdehyde + NADP+ + H2O <=> Succinate + NADPH + H+ (R00714, EC 1.2.1.16, 1.2.1.79). Catalysed by succinate-semialdehyde dehydrogenase / glutarate-semialdehyde dehydrogenase: gabD, AK34_3984, AK34_5580, AK34_5746.

## Further reactions
* L-Glutamate <=> Ammonia + 2-Oxoglutarate. L-Glutamate + NAD+ + H2O <=> 2-Oxoglutarate + Ammonia + NADH + H+ (R00243, EC 1.4.1.2, 1.4.1.3). Catalysed by glutamate dehydrogenase (NAD(P)+): AK34_2480; glutamate dehydrogenase: AK34_3805.
* L-Glutamate <=> Ammonia + 2-Oxoglutarate. L-Glutamate + NADP+ + H2O <=> 2-Oxoglutarate + Ammonia + NADPH + H+ (R00248, EC 1.4.1.13, 1.4.1.3). Catalysed by glutamate dehydrogenase (NAD(P)+): AK34_2480; glutamate synthase (NADPH) large chain: AK34_2742; glutamate synthase (NADPH) small chain: gltD (AK34_2741).
* L-Glutamine + 2-Oxoglutarate => L-Glutamate. 2 L-Glutamate + NADP+ <=> L-Glutamine + 2-Oxoglutarate + NADPH + H+ (R00114, EC 1.4.1.13). Catalysed by glutamate synthase (NADPH) large chain: AK34_2742; glutamate synthase (NADPH) small chain: gltD.
* L-Glutamate => L-Glutamine. ATP + L-Glutamate + Ammonia <=> ADP + Orthophosphate + L-Glutamine (R00253, EC 6.3.1.2). Catalysed by glutamine synthetase: AK34_116, AK34_947, glnA (AK34_958).
* L-Glutamine => Ammonia + L-Glutamate. L-Glutamine + H2O <=> L-Glutamate + Ammonia (R00256, EC 3.5.1.2, 6.3.5.5). Catalysed by glutaminase: glsA (AK34_3577); carbamoyl-phosphate synthase large subunit: carB (AK34_1876); carbamoyl-phosphate synthase small subunit: carA (AK34_1878).
* L-Glutamine => Carbamoyl phosphate. 2 ATP + L-Glutamine + HCO3- + H2O <=> 2 ADP + Orthophosphate + L-Glutamate + Carbamoyl phosphate (R00575, EC 6.3.5.5). Catalysed by carbamoyl-phosphate synthase large subunit: carB; carbamoyl-phosphate synthase small subunit: carA.
* L-Glutamine => D-Glucosamine 6-phosphate. L-Glutamine + D-Fructose 6-phosphate <=> L-Glutamate + D-Glucosamine 6-phosphate (R00768, EC 2.6.1.16). Catalysed by glutamine---fructose-6-phosphate transaminase (isomerizing): glmS (AK34_125), AK34_280, glmS (AK34_4254), glmS (AK34_4894), glmS (AK34_5456).
* L-Glutamine => 5-Phosphoribosylamine. 5-Phosphoribosylamine + Diphosphate + L-Glutamate <=> L-Glutamine + 5-Phospho-alpha-D-ribose 1-diphosphate + H2O (R01072, EC 2.4.2.14). Catalysed by amidophosphoribosyltransferase: purF (AK34_4463).
* (S)-1-Pyrroline-5-carboxylate <=> L-Glutamate. (S)-1-Pyrroline-5-carboxylate + NAD+ + 2 H2O <=> L-Glutamate + NADH + H+ (R00707, EC 1.2.1.88). Catalysed by RHH-type transcriptional regulator, proline utilization regulon repressor / proline dehydrogenase / delta 1-pyrroline-5-carboxylate dehydrogenase: AK34_2975.
* (S)-1-Pyrroline-5-carboxylate <=> L-Glutamate. (S)-1-Pyrroline-5-carboxylate + NADP+ + 2 H2O <=> L-Glutamate + NADPH + H+ (R00708, EC 1.2.1.88). Catalysed by RHH-type transcriptional regulator, proline utilization regulon repressor / proline dehydrogenase / delta 1-pyrroline-5-carboxylate dehydrogenase: AK34_2975.
* L-Alanine <=> Pyruvate. L-Alanine + 2-Oxoglutarate <=> Pyruvate + L-Glutamate (R00258, EC 2.6.1.2). Catalysed by alanine-synthesizing transaminase: AK34_1269.
* Pyruvate => L-Alanine. L-Alanine + NAD+ + H2O <=> Pyruvate + Ammonia + NADH + H+ (R00396, EC 1.4.1.1). Catalysed by alanine dehydrogenase: ald (AK34_4152).
* L-Aspartate => Oxaloacetate. L-Aspartate + H2O + Oxygen <=> Oxaloacetate + Ammonia + Hydrogen peroxide (R00357, EC 1.4.3.16). Catalysed by L-aspartate oxidase: nadB (AK34_576).
* L-Aspartate => L-Alanine. L-Aspartate <=> L-Alanine + CO2 (R00397, EC 4.1.1.12). Catalysed by aspartate 4-decarboxylase: aspD (AK34_5158).
* L-Asparagine => L-Aspartate. L-Asparagine + H2O <=> L-Aspartate + Ammonia (R00485, EC 3.5.1.1). Catalysed by L-asparaginase: AK34_1243; L-asparaginase / beta-aspartyl-peptidase: AK34_4198.
* L-Aspartate => Fumarate. L-Aspartate <=> Fumarate + Ammonia (R00490, EC 4.3.1.1). Catalysed by aspartate ammonia-lyase: aspA (AK34_4287).
* L-Aspartate <=> D-Aspartate (R00491, EC 5.1.1.13). Catalysed by aspartate racemase: AK34_4263.
* L-Aspartate <=> L-Asparagine. ATP + L-Aspartate + L-Glutamine + H2O <=> AMP + Diphosphate + L-Asparagine + L-Glutamate (R00578, EC 6.3.5.4). Catalysed by asparagine synthase (glutamine-hydrolysing): asnB (AK34_3654).
* L-Aspartate => N6-(1,2-Dicarboxyethyl)-AMP. GTP + IMP + L-Aspartate <=> GDP + Orthophosphate + N6-(1,2-Dicarboxyethyl)-AMP (R01135, EC 6.3.4.4). Catalysed by adenylosuccinate synthase: purA (AK34_1323), purA (AK34_5341).
* N6-(1,2-Dicarboxyethyl)-AMP => Fumarate. N6-(1,2-Dicarboxyethyl)-AMP <=> Fumarate + AMP (R01083, EC 4.3.2.2). Catalysed by adenylosuccinate lyase: purB (AK34_2482).
* L-Aspartate => N-Carbamoyl-L-aspartate. Carbamoyl phosphate + L-Aspartate <=> Orthophosphate + N-Carbamoyl-L-aspartate (R01397, EC 2.1.3.2). Catalysed by aspartate carbamoyltransferase catalytic subunit: pyrB (AK34_2311), pyrB (AK34_3687).
* L-Aspartate => N-(L-Arginino)succinate. ATP + L-Citrulline + L-Aspartate <=> AMP + Diphosphate + N-(L-Arginino)succinate (R01954, EC 6.3.4.5). Catalysed by argininosuccinate synthase: argG (AK34_4756).
* N-(L-Arginino)succinate => Fumarate. N-(L-Arginino)succinate <=> Fumarate + L-Arginine (R01086, EC 4.3.2.1). Catalysed by argininosuccinate lyase: argH (AK34_655).

## Compounds on the reference map, across all species
Ammonia; Pyruvate; L-Glutamate; 2-Oxoglutarate; Oxaloacetate; L-Alanine; Succinate; L-Aspartate; L-Glutamine; Fumarate; L-Asparagine; Citrate; Carbamoyl phosphate; Succinate semialdehyde; 4-Aminobutanoate; D-Glucosamine 6-phosphate; D-Aspartate; N-Carbamoyl-L-aspartate; 2-Oxoglutaramate; N-Acetyl-L-aspartate; 2-Oxosuccinamate; 5-Phosphoribosylamine; N-(L-Arginino)succinate; N6-(1,2-Dicarboxyethyl)-AMP; (S)-1-Pyrroline-5-carboxylate; N-Acetylaspartylglutamate; beta-Citryl-L-glutamate; N-Acetylaspartylglutamylglutamate

## Related pathways
* Glycolysis / Gluconeogenesis; Citrate cycle (TCA cycle); Arginine biosynthesis; Purine metabolism; Pyrimidine metabolism; Glycine, serine and threonine metabolism; Monobactam biosynthesis; Lysine biosynthesis; Arginine and proline metabolism; Histidine metabolism; beta-Alanine metabolism; Cyanoamino acid metabolism; D-Amino acid metabolism; Glutathione metabolism; Amino sugar and nucleotide sugar metabolism; Pyruvate metabolism; Glyoxylate and dicarboxylate metabolism; Butanoate metabolism; C5-Branched dibasic acid metabolism; Nicotinate and nicotinamide metabolism; Pantothenate and CoA biosynthesis; Porphyrin metabolism; Nitrogen metabolism
